A KEGG organism pathway
Organism: Limnohabitans sp. 63ED37-2 (Prokaryotes > Bacteria > Betaproteobacteria > Limnohabitans)
Genes are placed on KEGG's reference pathway by orthology. The organism may not use every step.

[Reaction sequence 1]
1) L-Glutamate => L-Glutamyl 5-phosphate. ATP + L-Glutamate <=> ADP + L-Glutamyl 5-phosphate (R00239, EC 2.7.2.11). Catalysed by glutamate 5-kinase: proB (L63ED372_02549).
2) L-Glutamyl 5-phosphate => L-Glutamate 5-semialdehyde. L-Glutamate 5-semialdehyde + Orthophosphate + NADP+ <=> L-Glutamyl 5-phosphate + NADPH + H+ (R03313, EC 1.2.1.41). Catalysed by glutamate-5-semialdehyde dehydrogenase: proA_2 (L63ED372_02265).
3) L-Glutamate 5-semialdehyde <=> (S)-1-Pyrroline-5-carboxylate. L-Glutamate 5-semialdehyde <=> (S)-1-Pyrroline-5-carboxylate + H2O (R03314). Non-enzymatic.
4) (S)-1-Pyrroline-5-carboxylate <=> L-Proline. L-Proline + NADP+ <=> (S)-1-Pyrroline-5-carboxylate + NADPH + H+ (R01251, EC 1.5.1.2). Catalysed by pyrroline-5-carboxylate reductase: proC (L63ED372_03077).

[Further reactions]
- L-Arginine => Agmatine. L-Arginine <=> Agmatine + CO2 (R00566, EC 4.1.1.19). Catalysed by arginine decarboxylase: adiA (L63ED372_01342).
- N4-Acetylaminobutanal => 4-Acetamidobutanoate. N4-Acetylaminobutanal + NAD+ + H2O <=> 4-Acetamidobutanoate + NADH + H+ (R05050, EC 1.2.1.3). Catalysed by aldehyde dehydrogenase (NAD+): puuC_2 (L63ED372_02015).
- gamma-Glutamyl-gamma-aminobutyraldehyde => 4-(L-gamma-Glutamylamino)butanoate. gamma-Glutamyl-gamma-aminobutyraldehyde + NAD+ + H2O <=> 4-(L-gamma-Glutamylamino)butanoate + NADH + H+ (R07417, EC 1.2.1.99). Catalysed by 4-(gamma-glutamylamino)butanal dehydrogenase: puuC_1 (L63ED372_01614).
- gamma-Glutamyl-gamma-aminobutyraldehyde => 4-(L-gamma-Glutamylamino)butanoate. gamma-Glutamyl-gamma-aminobutyraldehyde + NADP+ + H2O <=> 4-(L-gamma-Glutamylamino)butanoate + NADPH + H+ (R07418, EC 1.2.1.99). Catalysed by 4-(gamma-glutamylamino)butanal dehydrogenase: puuC_1.
- (S)-1-Pyrroline-5-carboxylate <=> L-Proline. L-Proline + NAD+ <=> (S)-1-Pyrroline-5-carboxylate + NADH + H+ (R01248, EC 1.5.1.2). Catalysed by pyrroline-5-carboxylate reductase: proC.
- 4-Guanidinobutanamide => 4-Guanidinobutanoate. 4-Guanidinobutanamide + H2O <=> 4-Guanidinobutanoate + Ammonia (R03180, EC 3.5.1.4). Catalysed by amidase: aam_1 (L63ED372_00089), aam_3 (L63ED372_00194), nylA (L63ED372_00859).
- 4-Aminobutyraldehyde => 4-Aminobutanoate. 4-Aminobutyraldehyde + NADP+ + H2O <=> 4-Aminobutanoate + NADPH + H+ (R01986, EC 1.2.1.3). Catalysed by aldehyde dehydrogenase (NAD+): puuC_2.
- 4-Aminobutyraldehyde => 4-Aminobutanoate. 4-Aminobutyraldehyde + NAD+ + H2O <=> 4-Aminobutanoate + NADH + H+ (R02549, EC 1.2.1.3). Catalysed by aldehyde dehydrogenase (NAD+): puuC_2.
- Putrescine => 4-Aminobutyraldehyde. Putrescine + Pyruvate <=> 4-Aminobutyraldehyde + L-Alanine (R08714, EC 2.6.1.113). Catalysed by putrescine---pyruvate transaminase: tpa (L63ED372_01613).
- Creatinine <=> Creatine. Creatinine + H2O <=> Creatine (R01884, EC 3.5.2.10). Catalysed by creatinine amidohydrolase: crnA (L63ED372_00026).
- N-Methylhydantoin <=> N-Carbamoylsarcosine. ATP + N-Methylhydantoin + 2 H2O <=> ADP + Orthophosphate + N-Carbamoylsarcosine (R03187, EC 3.5.2.14). Catalysed by N-methylhydantoinase A: apc3_2 (L63ED372_02458); N-methylhydantoinase B: apc4 (L63ED372_02459).
- L-1-Pyrroline-3-hydroxy-5-carboxylate => Hydroxyproline. Hydroxyproline + NAD+ <=> L-1-Pyrroline-3-hydroxy-5-carboxylate + NADH + H+ (R03291, EC 1.5.1.2). Catalysed by pyrroline-5-carboxylate reductase: proC.
- L-1-Pyrroline-3-hydroxy-5-carboxylate => Hydroxyproline. Hydroxyproline + NADP+ <=> L-1-Pyrroline-3-hydroxy-5-carboxylate + NADPH + H+ (R03293, EC 1.5.1.2). Catalysed by pyrroline-5-carboxylate reductase: proC.
- L-Ornithine <=> L-Proline. L-Ornithine <=> L-Proline + Ammonia (R00671, EC 4.3.1.12). Catalysed by ornithine cyclodeaminase: rapL (L63ED372_00198).

The pathway described above: Arginine and proline metabolism - Limnohabitans sp. 63ED37-2
KEGG pathway lih00330
Class: Metabolism > Amino acid metabolism

[Modules complete in this genome]
- Proline biosynthesis, glutamate => proline (M00015)
